D-tagatose 6-phosphate degradation in Paenibacillus lutrae

Class: Carbohydrate metabolism. Proteins placed by automatic annotation (unreviewed entries).

Sub-pathway: D-glyceraldehyde 3-phosphate and glycerone phosphate from D-tagatose 6-phosphate
Step 1 of 2: tagatose-6-phosphate kinase (EC 2.7.1.144). Genes: pfkB (EDM21_03260, A0A7X3FFP6)
  D-tagatofuranose 6-phosphate + ATP = D-tagatofuranose 1,6-bisphosphate + ADP + H(+) [RHEA:12420]
